Polypeptide chain elongation in Hyphomonas johnsonii MHS-2

Class: Protein biosynthesis. Proteins placed by automatic annotation (unreviewed entries).

Other members. Genes: efp (HJO_14181, A0A059FHJ2)
